L-methionine biosynthesis via de novo pathway in Mucilaginibacter pedocola

Class: Amino-acid biosynthesis. Proteins placed by automatic annotation (unreviewed entries).

Sub-pathway: L-homocysteine from O-succinyl-L-homoserine
Step 1 of 1. Genes: metZ (BC343_03765, A0A1S9PMJ5)
  O-succinyl-L-homoserine + hydrogen sulfide = L-homocysteine + succinate [RHEA:27826]

Sub-pathway: L-homoserine from L-aspartate
Step 1 of 3: aspartate kinase (EC 2.7.2.4). Genes: BC343_22310 (A0A1S9PJX0), BC343_01450 (A0A1S9PLF2)
  L-aspartate + ATP = 4-phospho-L-aspartate + ADP [RHEA:23776]
Step 1 of 3: aspartate kinase (EC 2.7.2.4); homoserine dehydrogenase (EC 1.1.1.3). Genes: BC343_19985 (A0A1S9PK33)
  L-aspartate + ATP = 4-phospho-L-aspartate + ADP [RHEA:23776]
  L-homoserine + NAD(+) = L-aspartate 4-semialdehyde + NADH + H(+) [RHEA:15757]
  L-homoserine + NADP(+) = L-aspartate 4-semialdehyde + NADPH + H(+) [RHEA:15761]
Step 2 of 3: aspartate-semialdehyde dehydrogenase (EC 1.2.1.11). Genes: asd (BC343_09495, A0A1S9PDD1)
  L-aspartate 4-semialdehyde + phosphate + NADP(+) = 4-phospho-L-aspartate + NADPH + H(+) [RHEA:24284]
Step 3 of 3: homoserine dehydrogenase (EC 1.1.1.3). Genes: BC343_03270 (A0A1S9PMB2)
  L-homoserine + NADP(+) = L-aspartate 4-semialdehyde + NADPH + H(+) [RHEA:15761]

Sub-pathway: L-methionine from L-homocysteine (MetH route)
Step 1 of 1: methionine synthase (EC 2.1.1.13). Genes: BC343_24205 (A0A1S9PID6)
  (6S)-5-methyl-5,6,7,8-tetrahydrofolate + L-homocysteine = (6S)-5,6,7,8-tetrahydrofolate + L-methionine [RHEA:11172]

Sub-pathway: O-acetyl-L-homoserine from L-homoserine
Step 1 of 1: homoserine O-acetyltransferase (EC 2.3.1.31). Genes: metXA (BC343_03275, A0A1S9PMA5)
  L-homoserine + acetyl-CoA = O-acetyl-L-homoserine + CoA [RHEA:13701]
